# RNA biosynthesis > transcriptional regulation > transcriptional repression > LEUNIG-SEUSS repressor complex > component LUG/LUH

Organism: Manihot esculenta
Source: MapMan bin assignment (MapMan store resource 540)

Genes assigned to this bin (10):
LOC110603066, manes.16g029200, LOC110620604, LOC110630056, LOC110623570, LOC110610500, LOC110603614, manes.11g082800, LOC110611928, manes.15g052600

Identifier: 15.5.51.6.1
Parent bin: RNA biosynthesis > transcriptional regulation > transcriptional repression > LEUNIG-SEUSS repressor complex
